Organism: Carica papaya
Source: MapMan bin assignment (PLAZA 5.0)

Genes assigned to this bin (1):
- Cpa.g.sc113.35

MapMan bin: Protein homeostasis > protein quality control > plastidial Hsp70 chaperone system > chaperone (cpHsc70)
Identifier: 19.1.4.1
Parent bin: Protein homeostasis > protein quality control > plastidial Hsp70 chaperone system
